A KEGG organism pathway
Organism: Pteropus alecto (black flying fox) (Eukaryotes > Animals > Mammals > Chiroptera)
Projected from a reference pathway through KEGG orthologs, so not all of it need apply to this organism.

[Reaction sequence 1]
1. Acyl-CoA + Acetyl-CoA => 3-Oxoacyl-CoA. Acyl-CoA + Acetyl-CoA <=> CoA + 3-Oxoacyl-CoA (R00391, EC 2.3.1.16). Catalysed by acetyl-CoA acyltransferase 2: ACAA2 (102895865); acetyl-CoA acyltransferase: HADHB (102889560).
2. 3-Oxoacyl-CoA <=> (3S)-3-Hydroxyacyl-CoA. (3S)-3-Hydroxyacyl-CoA + NAD+ <=> 3-Oxoacyl-CoA + NADH + H+ (R01778, EC 1.1.1.211, 1.1.1.35). Catalysed by 3-hydroxyacyl-CoA dehydrogenase: HADH (102886680); enoyl-CoA hydratase / long-chain 3-hydroxyacyl-CoA dehydrogenase: HADHA (102889313).
3. (3S)-3-Hydroxyacyl-CoA <=> trans-2,3-Dehydroacyl-CoA. (3S)-3-Hydroxyacyl-CoA <=> trans-2,3-Dehydroacyl-CoA + H2O (R02685, EC 4.2.1.17). Catalysed by enoyl-CoA hydratase: ECHS1 (102884409); enoyl-CoA hydratase / long-chain 3-hydroxyacyl-CoA dehydrogenase: HADHA.
4. trans-2,3-Dehydroacyl-CoA => Acyl-CoA. Acyl-CoA + NADP+ <=> trans-2,3-Dehydroacyl-CoA + NADPH + H+ (R07162, EC 1.3.1.38). Catalysed by mitochondrial enoyl-[acyl-carrier protein] reductase / trans-2-enoyl-CoA reductase: MECR (102898478).
5. From the substrate of step 1: Butanoyl-CoA + Acetyl-CoA => 3-Oxohexanoyl-CoA. Acetyl-CoA + Butanoyl-CoA <=> CoA + 3-Oxohexanoyl-CoA (R01177, EC 2.3.1.16). Catalysed by acetyl-CoA acyltransferase 2: ACAA2; acetyl-CoA acyltransferase: HADHB.
6. 3-Oxohexanoyl-CoA <=> (S)-Hydroxyhexanoyl-CoA. (S)-Hydroxyhexanoyl-CoA + NAD+ <=> 3-Oxohexanoyl-CoA + NADH + H+ (R04748, EC 1.1.1.211, 1.1.1.35). Catalysed by 3-hydroxyacyl-CoA dehydrogenase: HADH; enoyl-CoA hydratase / long-chain 3-hydroxyacyl-CoA dehydrogenase: HADHA.
7. (S)-Hydroxyhexanoyl-CoA <=> trans-Hex-2-enoyl-CoA. (S)-Hydroxyhexanoyl-CoA <=> trans-Hex-2-enoyl-CoA + H2O (R04749, EC 4.2.1.17). Catalysed by enoyl-CoA hydratase: ECHS1; enoyl-CoA hydratase / long-chain 3-hydroxyacyl-CoA dehydrogenase: HADHA.
8. trans-Hex-2-enoyl-CoA => Hexanoyl-CoA. trans-Hex-2-enoyl-CoA + NADPH + H+ <=> Hexanoyl-CoA + NADP+ (R06985, EC 1.3.1.38). Catalysed by mitochondrial enoyl-[acyl-carrier protein] reductase / trans-2-enoyl-CoA reductase: MECR.
9. Hexanoyl-CoA + Acetyl-CoA => 3-Oxooctanoyl-CoA. Hexanoyl-CoA + Acetyl-CoA <=> CoA + 3-Oxooctanoyl-CoA (R04747, EC 2.3.1.16). Catalysed by acetyl-CoA acyltransferase 2: ACAA2; acetyl-CoA acyltransferase: HADHB.
10. 3-Oxooctanoyl-CoA <=> (S)-3-Hydroxyoctanoyl-CoA. (S)-3-Hydroxyoctanoyl-CoA + NAD+ <=> 3-Oxooctanoyl-CoA + NADH + H+ (R04745, EC 1.1.1.211, 1.1.1.35). Catalysed by 3-hydroxyacyl-CoA dehydrogenase: HADH; enoyl-CoA hydratase / long-chain 3-hydroxyacyl-CoA dehydrogenase: HADHA.
11. (S)-3-Hydroxyoctanoyl-CoA <=> trans-Oct-2-enoyl-CoA. (S)-3-Hydroxyoctanoyl-CoA <=> trans-Oct-2-enoyl-CoA + H2O (R04746, EC 4.2.1.17). Catalysed by enoyl-CoA hydratase: ECHS1; enoyl-CoA hydratase / long-chain 3-hydroxyacyl-CoA dehydrogenase: HADHA.
12. trans-Oct-2-enoyl-CoA => Octanoyl-CoA. Octanoyl-CoA + NADP+ <=> trans-Oct-2-enoyl-CoA + NADPH + H+ (R03776, EC 1.3.1.38). Catalysed by mitochondrial enoyl-[acyl-carrier protein] reductase / trans-2-enoyl-CoA reductase: MECR.
13. Octanoyl-CoA + Acetyl-CoA => 3-Oxodecanoyl-CoA. Octanoyl-CoA + Acetyl-CoA <=> CoA + 3-Oxodecanoyl-CoA (R03778, EC 2.3.1.16). Catalysed by acetyl-CoA acyltransferase 2: ACAA2; acetyl-CoA acyltransferase: HADHB.
14. 3-Oxodecanoyl-CoA <=> (S)-Hydroxydecanoyl-CoA. (S)-Hydroxydecanoyl-CoA + NAD+ <=> 3-Oxodecanoyl-CoA + NADH + H+ (R04743, EC 1.1.1.211, 1.1.1.35). Catalysed by 3-hydroxyacyl-CoA dehydrogenase: HADH; enoyl-CoA hydratase / long-chain 3-hydroxyacyl-CoA dehydrogenase: HADHA.
15. (S)-Hydroxydecanoyl-CoA <=> trans-Dec-2-enoyl-CoA. (S)-Hydroxydecanoyl-CoA <=> trans-Dec-2-enoyl-CoA + H2O (R04744, EC 4.2.1.17). Catalysed by enoyl-CoA hydratase: ECHS1; enoyl-CoA hydratase / long-chain 3-hydroxyacyl-CoA dehydrogenase: HADHA.
16. trans-Dec-2-enoyl-CoA => Decanoyl-CoA. Decanoyl-CoA + NADP+ <=> trans-Dec-2-enoyl-CoA + NADPH + H+ (R04753, EC 1.3.1.38). Catalysed by mitochondrial enoyl-[acyl-carrier protein] reductase / trans-2-enoyl-CoA reductase: MECR.
17. Decanoyl-CoA + Acetyl-CoA => 3-Oxododecanoyl-CoA. Decanoyl-CoA + Acetyl-CoA <=> CoA + 3-Oxododecanoyl-CoA (R04742, EC 2.3.1.16). Catalysed by acetyl-CoA acyltransferase 2: ACAA2; acetyl-CoA acyltransferase: HADHB.
18. 3-Oxododecanoyl-CoA <=> (S)-3-Hydroxydodecanoyl-CoA. (S)-3-Hydroxydodecanoyl-CoA + NAD+ <=> 3-Oxododecanoyl-CoA + NADH + H+ (R04741, EC 1.1.1.211, 1.1.1.35). Catalysed by 3-hydroxyacyl-CoA dehydrogenase: HADH; enoyl-CoA hydratase / long-chain 3-hydroxyacyl-CoA dehydrogenase: HADHA.
19. (S)-3-Hydroxydodecanoyl-CoA <=> 2-trans-Dodecenoyl-CoA. (S)-3-Hydroxydodecanoyl-CoA <=> 2-trans-Dodecenoyl-CoA + H2O (R04170, EC 4.2.1.17). Catalysed by enoyl-CoA hydratase: ECHS1; enoyl-CoA hydratase / long-chain 3-hydroxyacyl-CoA dehydrogenase: HADHA.
20. 2-trans-Dodecenoyl-CoA => Lauroyl-CoA. Lauroyl-CoA + NADP+ <=> 2-trans-Dodecenoyl-CoA + NADPH + H+ (R03856, EC 1.3.1.38). Catalysed by mitochondrial enoyl-[acyl-carrier protein] reductase / trans-2-enoyl-CoA reductase: MECR.
21. Lauroyl-CoA + Acetyl-CoA => 3-Oxotetradecanoyl-CoA. Lauroyl-CoA + Acetyl-CoA <=> CoA + 3-Oxotetradecanoyl-CoA (R03858, EC 2.3.1.16). Catalysed by acetyl-CoA acyltransferase 2: ACAA2; acetyl-CoA acyltransferase: HADHB.
22. 3-Oxotetradecanoyl-CoA <=> (S)-3-Hydroxytetradecanoyl-CoA. (S)-3-Hydroxytetradecanoyl-CoA + NAD+ <=> 3-Oxotetradecanoyl-CoA + NADH (R04739, EC 1.1.1.211, 1.1.1.35). Catalysed by 3-hydroxyacyl-CoA dehydrogenase: HADH; enoyl-CoA hydratase / long-chain 3-hydroxyacyl-CoA dehydrogenase: HADHA.
23. (S)-3-Hydroxytetradecanoyl-CoA <=> trans-Tetradec-2-enoyl-CoA. (S)-3-Hydroxytetradecanoyl-CoA <=> trans-Tetradec-2-enoyl-CoA + H2O (R04740, EC 4.2.1.17). Catalysed by enoyl-CoA hydratase: ECHS1; enoyl-CoA hydratase / long-chain 3-hydroxyacyl-CoA dehydrogenase: HADHA.
24. trans-Tetradec-2-enoyl-CoA => Tetradecanoyl-CoA. Tetradecanoyl-CoA + NADP+ <=> trans-Tetradec-2-enoyl-CoA + NADPH + H+ (R03989, EC 1.3.1.38). Catalysed by mitochondrial enoyl-[acyl-carrier protein] reductase / trans-2-enoyl-CoA reductase: MECR.
25. Tetradecanoyl-CoA + Acetyl-CoA => 3-Oxopalmitoyl-CoA. Tetradecanoyl-CoA + Acetyl-CoA <=> CoA + 3-Oxopalmitoyl-CoA (R03991, EC 2.3.1.16). Catalysed by acetyl-CoA acyltransferase 2: ACAA2; acetyl-CoA acyltransferase: HADHB.
26. 3-Oxopalmitoyl-CoA <=> (S)-3-Hydroxyhexadecanoyl-CoA. (S)-3-Hydroxyhexadecanoyl-CoA + NAD+ <=> 3-Oxopalmitoyl-CoA + NADH + H+ (R04737, EC 1.1.1.211, 1.1.1.35). Catalysed by 3-hydroxyacyl-CoA dehydrogenase: HADH; enoyl-CoA hydratase / long-chain 3-hydroxyacyl-CoA dehydrogenase: HADHA.
27. (S)-3-Hydroxyhexadecanoyl-CoA <=> trans-Hexadec-2-enoyl-CoA. (S)-3-Hydroxyhexadecanoyl-CoA <=> trans-Hexadec-2-enoyl-CoA + H2O (R04738, EC 4.2.1.17). Catalysed by enoyl-CoA hydratase: ECHS1; enoyl-CoA hydratase / long-chain 3-hydroxyacyl-CoA dehydrogenase: HADHA.
28. trans-Hexadec-2-enoyl-CoA => Palmitoyl-CoA. Palmitoyl-CoA + NADP+ <=> trans-Hexadec-2-enoyl-CoA + NADPH + H+ (R01278, EC 1.3.1.38). Catalysed by mitochondrial enoyl-[acyl-carrier protein] reductase / trans-2-enoyl-CoA reductase: MECR.

[Further reactions]
- Palmitoyl-CoA => Hexadecanoic acid. Palmitoyl-CoA + H2O <=> CoA + Hexadecanoic acid (R01274, EC 3.1.2.2, 3.1.2.22). Catalysed by palmitoyl-protein thioesterase: PPT2 (102897388), PPT1 (102898049); acyl-coenzyme A thioesterase 7: ACOT7 (102887428).
- Malonyl-CoA + Very-long-chain acyl-CoA => Very-long-chain 3-oxoacyl-CoA. Very-long-chain acyl-CoA + Malonyl-CoA <=> Very-long-chain 3-oxoacyl-CoA + CO2 + CoA (R10825, EC 2.3.1.199). Catalysed by elongation of very long chain fatty acids protein 6: ELOVL6 (102883753); elongation of very long chain fatty acids protein 2: ELOVL2 (102891448); elongation of very long chain fatty acids protein 5: ELOVL5 (102895992); elongation of very long chain fatty acids protein 1: ELOVL1 (102880850); elongation of very long chain fatty acids protein 3: ELOVL3 (102885120); elongation of very long chain fatty acids protein 4: ELOVL4 (102897900); elongation of very long chain fatty acids protein 7: ELOVL7 (102878282).
- Very-long-chain 3-oxoacyl-CoA => Very-long-chain (3R)-3-hydroxyacyl-CoA. Very-long-chain (3R)-3-hydroxyacyl-CoA + NADP+ <=> Very-long-chain 3-oxoacyl-CoA + NADPH + H+ (R10826, EC 1.1.1.330). Catalysed by 17beta-estradiol 17-dehydrogenase / very-long-chain 3-oxoacyl-CoA reductase: HSD17B12 (102889386).
- Very-long-chain (3R)-3-hydroxyacyl-CoA => Very-long-chain trans-2,3-dehydroacyl-CoA. Very-long-chain (3R)-3-hydroxyacyl-CoA <=> Very-long-chain trans-2,3-dehydroacyl-CoA + H2O (R10827, EC 4.2.1.134). Catalysed by very-long-chain (3R)-3-hydroxyacyl-CoA dehydratase: HACD3 (102878765), HACD4 (102881141), HACD2 (102890540), HACD1 (102896669).
- Very-long-chain trans-2,3-dehydroacyl-CoA => Long-chain acyl-CoA. Very-long-chain acyl-CoA + NADP+ <=> Very-long-chain trans-2,3-dehydroacyl-CoA + NADPH + H+ (R10828, EC 1.3.1.93). Catalysed by very-long-chain enoyl-CoA reductase: TECR (102887858).
- Long-chain acyl-CoA => Long-chain fatty acid. Long-chain acyl-CoA + H2O <=> Long-chain fatty acid + CoA (R09450, EC 3.1.2.2). Catalysed by acyl-coenzyme A thioesterase THEM4: THEM4 (102897248); acyl-coenzyme A thioesterase 7: ACOT7; acyl-coenzyme A thioesterase THEM5: THEM5 (102894686); acyl-coenzyme A thioesterase MBLAC2: MBLAC2 (102884831).

The pathway described above: Fatty acid elongation - Pteropus alecto (black flying fox)
KEGG pathway pale00062
Class: Metabolism > Lipid metabolism

[Modules complete in this genome]
- Fatty acid elongation in endoplasmic reticulum (M00415)
- Fatty acid elongation in mitochondria (M00085)
